Regulon: WALNUT_00007075 targets
Species: Juglans regia
Database: PlantRegMap
Method: promoter scan with the factor's binding motif, no further support

Genes with the motif in their promoter (455):
WALNUT_00000136, WALNUT_00000138, WALNUT_00000231, WALNUT_00000383, WALNUT_00000432, WALNUT_00000445, WALNUT_00000499, WALNUT_00000666, WALNUT_00000700, WALNUT_00000751, WALNUT_00000773, WALNUT_00000798, WALNUT_00000848, WALNUT_00000859, WALNUT_00000914, WALNUT_00000981, WALNUT_00001030, WALNUT_00001156, WALNUT_00001187, WALNUT_00001330, WALNUT_00001425, WALNUT_00001454, WALNUT_00001567, WALNUT_00001576, WALNUT_00001624,
WALNUT_00001625, WALNUT_00001692, WALNUT_00001724, WALNUT_00001802, WALNUT_00001813, WALNUT_00002167, WALNUT_00002198, WALNUT_00002218, WALNUT_00002251, WALNUT_00002286, WALNUT_00002303, WALNUT_00002422, WALNUT_00002423, WALNUT_00002518, WALNUT_00002837, WALNUT_00002838, WALNUT_00002923, WALNUT_00002924, WALNUT_00002925, WALNUT_00003152, WALNUT_00003179, WALNUT_00003239, WALNUT_00003259, WALNUT_00003569, WALNUT_00003573,
WALNUT_00003713, WALNUT_00003738, WALNUT_00003782, WALNUT_00003999, WALNUT_00004043, WALNUT_00004048, WALNUT_00004078, WALNUT_00004127, WALNUT_00004135, WALNUT_00004333, WALNUT_00004334, WALNUT_00004553, WALNUT_00004620, WALNUT_00004622, WALNUT_00004660, WALNUT_00004663, WALNUT_00004764, WALNUT_00004829, WALNUT_00004832, WALNUT_00004885, WALNUT_00004958, WALNUT_00005046, WALNUT_00005094, WALNUT_00005095, WALNUT_00005266,
WALNUT_00005295, WALNUT_00005496, WALNUT_00005521, WALNUT_00005663, WALNUT_00005779, WALNUT_00005839, WALNUT_00005854, WALNUT_00005865, WALNUT_00005877, WALNUT_00005931, WALNUT_00005959, WALNUT_00005966, WALNUT_00006137, WALNUT_00006177, WALNUT_00006215, WALNUT_00006261, WALNUT_00006315, WALNUT_00006339, WALNUT_00006399, WALNUT_00006486, WALNUT_00006581, WALNUT_00006695, WALNUT_00006715, WALNUT_00006830, WALNUT_00006861,
WALNUT_00007027, WALNUT_00007056, WALNUT_00007121, WALNUT_00007153, WALNUT_00007164, WALNUT_00007199, WALNUT_00007207, WALNUT_00007225, WALNUT_00007249, WALNUT_00007410, WALNUT_00007413, WALNUT_00007602, WALNUT_00007740, WALNUT_00007883, WALNUT_00007896, WALNUT_00007912, WALNUT_00007938, WALNUT_00007963, WALNUT_00008042, WALNUT_00008218, WALNUT_00008397, WALNUT_00008466, WALNUT_00008677, WALNUT_00008693, WALNUT_00008749,
WALNUT_00008808, WALNUT_00008854, WALNUT_00008916, WALNUT_00008944, WALNUT_00008961, WALNUT_00009009, WALNUT_00009036, WALNUT_00009056, WALNUT_00009238, WALNUT_00009355, WALNUT_00009391, WALNUT_00009826, WALNUT_00009845, WALNUT_00009848, WALNUT_00009913, WALNUT_00009982, WALNUT_00010076, WALNUT_00010104, WALNUT_00010134, WALNUT_00010258, WALNUT_00010412, WALNUT_00010468, WALNUT_00010504, WALNUT_00010564, WALNUT_00010616,
WALNUT_00010698, WALNUT_00010703, WALNUT_00010879, WALNUT_00010914, WALNUT_00010929, WALNUT_00010945, WALNUT_00010956, WALNUT_00011040, WALNUT_00011194, WALNUT_00011238, WALNUT_00011293, WALNUT_00011297, WALNUT_00011336, WALNUT_00011408, WALNUT_00011426, WALNUT_00011437, WALNUT_00011467, WALNUT_00011528, WALNUT_00011546, WALNUT_00011589, WALNUT_00011614, WALNUT_00011707, WALNUT_00012035, WALNUT_00012179, WALNUT_00012195,
WALNUT_00012257, WALNUT_00012464, WALNUT_00012682, WALNUT_00012684, WALNUT_00012690, WALNUT_00012706, WALNUT_00012713, WALNUT_00012806, WALNUT_00012813, WALNUT_00012891, WALNUT_00012977, WALNUT_00012992, WALNUT_00013096, WALNUT_00013097, WALNUT_00013188, WALNUT_00013262, WALNUT_00013500, WALNUT_00013501, WALNUT_00013676, WALNUT_00013745, WALNUT_00013763, WALNUT_00013921, WALNUT_00013941, WALNUT_00014125, WALNUT_00014140,
WALNUT_00014173, WALNUT_00014251, WALNUT_00014266, WALNUT_00014328, WALNUT_00014340, WALNUT_00014358, WALNUT_00014437, WALNUT_00014453, WALNUT_00014790, WALNUT_00014861, WALNUT_00014880, WALNUT_00015045, WALNUT_00015162, WALNUT_00015189, WALNUT_00015378, WALNUT_00015398, WALNUT_00015524, WALNUT_00015841, WALNUT_00015857, WALNUT_00015917, WALNUT_00015950, WALNUT_00015997, WALNUT_00016100, WALNUT_00016115, WALNUT_00016146,
WALNUT_00016337, WALNUT_00016392, WALNUT_00016411, WALNUT_00016642, WALNUT_00016873, WALNUT_00016900, WALNUT_00017088, WALNUT_00017114, WALNUT_00017139, WALNUT_00017241, WALNUT_00017280, WALNUT_00017285, WALNUT_00017292, WALNUT_00017309, WALNUT_00017374, WALNUT_00017467, WALNUT_00017641, WALNUT_00017670, WALNUT_00017697, WALNUT_00017756, WALNUT_00017948, WALNUT_00018065, WALNUT_00018129, WALNUT_00018268, WALNUT_00018347,
WALNUT_00018397, WALNUT_00018401, WALNUT_00018426, WALNUT_00018472, WALNUT_00018565, WALNUT_00018663, WALNUT_00018676, WALNUT_00018703, WALNUT_00018791, WALNUT_00018825, WALNUT_00018839, WALNUT_00018871, WALNUT_00018907, WALNUT_00018917, WALNUT_00018979, WALNUT_00018991, WALNUT_00019085, WALNUT_00019148, WALNUT_00019149, WALNUT_00019208, WALNUT_00019243, WALNUT_00019257, WALNUT_00019280, WALNUT_00019281, WALNUT_00019333,
WALNUT_00019376, WALNUT_00019399, WALNUT_00019479, WALNUT_00019523, WALNUT_00019528, WALNUT_00019561, WALNUT_00019595, WALNUT_00019645, WALNUT_00019694, WALNUT_00019703, WALNUT_00019796, WALNUT_00019801, WALNUT_00019828, WALNUT_00019924, WALNUT_00019991, WALNUT_00019992, WALNUT_00020001, WALNUT_00020071, WALNUT_00020099, WALNUT_00020161, WALNUT_00020168, WALNUT_00020237, WALNUT_00020243, WALNUT_00020252, WALNUT_00020260,
WALNUT_00020450, WALNUT_00020475, WALNUT_00020485, WALNUT_00020511, WALNUT_00020535, WALNUT_00020552, WALNUT_00020570, WALNUT_00020619, WALNUT_00020620, WALNUT_00020623, WALNUT_00020641, WALNUT_00020663, WALNUT_00020809, WALNUT_00020836, WALNUT_00020844, WALNUT_00020862, WALNUT_00020881, WALNUT_00021240, WALNUT_00021286, WALNUT_00021446, WALNUT_00021491, WALNUT_00021571, WALNUT_00021613, WALNUT_00021721, WALNUT_00021725,
WALNUT_00021744, WALNUT_00021841, WALNUT_00021847, WALNUT_00021915, WALNUT_00021961, WALNUT_00022185, WALNUT_00022207, WALNUT_00022226, WALNUT_00022261, WALNUT_00022460, WALNUT_00022474, WALNUT_00022531, WALNUT_00022537, WALNUT_00022579, WALNUT_00022598, WALNUT_00022722, WALNUT_00022823, WALNUT_00022843, WALNUT_00023026, WALNUT_00023096, WALNUT_00023197, WALNUT_00023259, WALNUT_00023398, WALNUT_00023521, WALNUT_00023563,
WALNUT_00023591, WALNUT_00023616, WALNUT_00023619, WALNUT_00023751, WALNUT_00023757, WALNUT_00023790, WALNUT_00023810, WALNUT_00024021, WALNUT_00024079, WALNUT_00024131, WALNUT_00024299, WALNUT_00024335, WALNUT_00024420, WALNUT_00024445, WALNUT_00024485, WALNUT_00024486, WALNUT_00024496, WALNUT_00024525, WALNUT_00024544, WALNUT_00024649, WALNUT_00024654, WALNUT_00024754, WALNUT_00024840, WALNUT_00024907, WALNUT_00025172,
WALNUT_00025176, WALNUT_00025222, WALNUT_00025225, WALNUT_00025276, WALNUT_00025289, WALNUT_00025467, WALNUT_00025515, WALNUT_00025804, WALNUT_00025867, WALNUT_00025922, WALNUT_00025966, WALNUT_00025967, WALNUT_00026167, WALNUT_00026265, WALNUT_00026587, WALNUT_00026655, WALNUT_00026722, WALNUT_00026743, WALNUT_00026748, WALNUT_00026796, WALNUT_00026884, WALNUT_00026901, WALNUT_00027013, WALNUT_00027265, WALNUT_00027385,
WALNUT_00027419, WALNUT_00027454, WALNUT_00027489, WALNUT_00027574, WALNUT_00027576, WALNUT_00027686, WALNUT_00027728, WALNUT_00027769, WALNUT_00027807, WALNUT_00027823, WALNUT_00027877, WALNUT_00027979, WALNUT_00028016, WALNUT_00028145, WALNUT_00028148, WALNUT_00028236, WALNUT_00028302, WALNUT_00028321, WALNUT_00028349, WALNUT_00028380, WALNUT_00028468, WALNUT_00028633, WALNUT_00028697, WALNUT_00028746, WALNUT_00028779,
WALNUT_00028934, WALNUT_00028980, WALNUT_00029006, WALNUT_00029061, WALNUT_00029239, WALNUT_00029282, WALNUT_00029459, WALNUT_00029501, WALNUT_00029689, WALNUT_00029763, WALNUT_00029764, WALNUT_00029789, WALNUT_00029968, WALNUT_00030082, WALNUT_00030087, WALNUT_00030288, WALNUT_00030339, WALNUT_00031102, WALNUT_00031128, WALNUT_00031173, WALNUT_00031191, WALNUT_00031225, WALNUT_00031243, WALNUT_00031350, WALNUT_00031442,
WALNUT_00031617, WALNUT_00031683, WALNUT_00031811, WALNUT_00031983, WALNUT_00032269
